Na+-translocating NADH dehydrogenase in Oleidesulfovibrio alaskensis G20

Genome GCF_000012665.1 (Thermodesulfobacteriota); 1 of 7 orthologous groups present.

- NqrF, Na+-transporting NADH:ubiquinone oxidoreductase, subunit NqrF (COG2871; EC 7.2.1.1): DDE_RS12490 (WP_011368533.1, 554 aa)
  a ubiquinone + n Na(+)(in) + NADH + H(+) = a ubiquinol + n Na(+)(out) + NAD(+)
Not found in this genome: NqrA (COG1726), NqrB (COG1805), NqrC (COG2869), NqrD (COG1347), NqrE (COG2209), NqrM (COG2991)
